Alanine and Aspartate Metabolism in Methylosinus trichosporium OB3b
Subsystem of EMBL GEMs Methylosinus trichosporium OB3b, a genome-scale metabolic model of Methylosinus trichosporium OB3b. It holds 5 reactions and 9 genes.
The model file names no subsystems; reactions are grouped by the subsystem or pathway that their identifiers have in BiGG, VMH, KEGG or MetaCyc, so a group may be only a fragment of its pathway.

reaction | equation | compartment | EC | gene rule | PMID
Alanine racemase | L-Alanine <=> D-Alanine | cytosol | 5.1.1.1 | WP_003609921.1 | -
L-alanine transaminase | 2-Oxoglutarate + L-Alanine <=> L-Glutamate + Pyruvate | cytosol | 2.6.1.2 | WP_003609865.1 | -
Aspartate transaminase | 2-Oxoglutarate + L-Aspartate <=> L-Glutamate + Oxaloacetate | cytosol | 2.6.1.1 | WP_003610839.1 or WP_003611260.1 | -
Asparagine synthase (glutamine-hydrolysing) | L-Aspartate + ATP + L-Glutamine + H2O => AMP + L-Asparagine + L-Glutamate + H+ + Diphosphate | cytosol | 6.3.5.4 | WP_003609537.1 or WP_003612038.1 or WP_003613763.1 or WP_024749925.1 | -
L-aspartate oxidase | L-Aspartate + H2O + O2 => Hydrogen peroxide + Ammonium + Oxaloacetate | cytosol | 1.4.3.2 | WP_003613564.1 | -